# Benzoate degradation - Pseudothermotoga lettingae
KEGG pathway tle00362
Organism: Pseudothermotoga lettingae (Prokaryotes > Bacteria > Thermotogota > Pseudothermotoga)
The steps and any description are KEGG's general ones. This genome's genes are matched to them by orthology.
Class: Metabolism > Xenobiotics biodegradation and metabolism

Reactions:
- Acetoacetyl-CoA => Acetyl-CoA. 2 Acetyl-CoA <=> CoA + Acetoacetyl-CoA (R00238, EC 2.3.1.9). Catalysed by acetyl-CoA C-acetyltransferase: Tlet_1557.
- Glutaconyl-1-CoA => Crotonoyl-CoA. Glutaconyl-1-CoA <=> Crotonoyl-CoA + CO2 (R03028, EC 1.3.8.6, 7.2.4.5). Catalysed by carboxybiotin decarboxylase: Tlet_0920; glutaconyl-CoA/methylmalonyl-CoA decarboxylase subunit gamma: Tlet_0175; glutaconyl-CoA/methylmalonyl-CoA decarboxylase subunit delta: Tlet_0176.
